Organism: Geotalea daltonii FRC-32. Proteins placed by automatic annotation (unreviewed entries).

Sub-pathway: L-leucine from 3-methyl-2-oxobutanoate
Step 1 of 4: 2-isopropylmalate synthase (EC 2.3.3.13). Genes: leuA (Geob_1504, B9M5A8)
  3-methyl-2-oxobutanoate + acetyl-CoA + H2O = (2S)-2-isopropylmalate + CoA + H(+) [RHEA:21524]
Step 2 of 4: 3-isopropylmalate dehydratase (EC 4.2.1.33). Genes: leuC (Geob_1538, B9M5E2)
  (2R,3S)-3-isopropylmalate = (2S)-2-isopropylmalate [RHEA:32287]
Step 3 of 4: 3-isopropylmalate dehydrogenase (EC 1.1.1.85). Genes: leuB (Geob_3653, B9M6X3)
  (2R,3S)-3-isopropylmalate + NAD(+) = 4-methyl-2-oxopentanoate + CO2 + NADH [RHEA:32271]
Step 4 of 4: branched-chain-amino-acid transaminase (EC 2.6.1.42). Genes: ilvE (Geob_0794, B9M186)
  L-isoleucine + 2-oxoglutarate = (S)-3-methyl-2-oxopentanoate + L-glutamate [RHEA:24801]
  L-leucine + 2-oxoglutarate = 4-methyl-2-oxopentanoate + L-glutamate [RHEA:18321]
  L-valine + 2-oxoglutarate = 3-methyl-2-oxobutanoate + L-glutamate [RHEA:24813]

Pathway: L-leucine biosynthesis (amino-acid biosynthesis) in Geotalea daltonii FRC-32.
